One subsystem of EMBL GEMs Erythrobacter longus DSM 6997, a genome-scale metabolic model of Erythrobacter longus DSM 6997: 5 reactions and 8 genes.
The model file names no subsystems; reactions are grouped by the subsystem or pathway that their identifiers have in BiGG, VMH, KEGG or MetaCyc, so a group may be only a fragment of its pathway.

1. Methylglyoxal synthase, EC 4.2.3.3
   Dihydroxyacetone phosphate → Methylglyoxal + Phosphate  (cytosol)
   Genes: none (spontaneous)

2. Aldose reductase (methylglyoxal), EC 1.1.1.-
   H+ + Methylglyoxal + Nicotinamide adenine dinucleotide phosphate - reduced → Acetol + Nicotinamide adenine dinucleotide phosphate  (cytosol)
   Genes: WP_034959655.1

3. L-Lactaldehyde:NADP+ 1-oxidoreductase, EC 1.2.1.49
   H+ + Methylglyoxal + Nicotinamide adenine dinucleotide phosphate - reduced → L-Lactaldehyde + Nicotinamide adenine dinucleotide phosphate  (cytosol)
   Genes: WP_034957438.1 or WP_034959540.1

4. Lactoylglutathione lyase, EC 4.4.1.5
   Reduced glutathione + Methylglyoxal → (R)-S-Lactoylglutathione  (cytosol)
   Genes: WP_034959758.1 or WP_051699299.1

5. Hydroxyacylglutathione hydrolase, EC 3.1.2.6
   H2O + (R)-S-Lactoylglutathione → Reduced glutathione + H+ + D-Lactate  (cytosol)
   Genes: WP_034958019.1 or WP_034959690.1 or WP_034960969.1

Subsystem: Methylglyoxal Metabolism